Organism: Penicillium arizonense. Proteins placed by automatic annotation (unreviewed entries).

Member: UDP-glucose--hexose-1-phosphate uridylyltransferase (EC 2.7.7.12). Genes: PENARI_c007G09788 (A0A1F5LL71)
  alpha-D-galactose 1-phosphate + UDP-alpha-D-glucose = alpha-D-glucose 1-phosphate + UDP-alpha-D-galactose [RHEA:13989]
Member: UDP-glucose 4-epimerase (EC 5.1.3.2). Genes: PENARI_c009G03711 (A0A1F5LIZ8)
  UDP-alpha-D-glucose = UDP-alpha-D-galactose [RHEA:22168]

Pathway: galactose metabolism (carbohydrate metabolism) in Penicillium arizonense.
